Methylglyoxal Metabolism in Noviherbaspirillum humi U15
Subsystem of EMBL GEMs Noviherbaspirillum humi U15, a genome-scale metabolic model of Noviherbaspirillum humi U15. It holds 4 reactions and 8 genes.
The model file names no subsystems; reactions are grouped by the subsystem or pathway that their identifiers have in BiGG, VMH, KEGG or MetaCyc, so a group may be only a fragment of its pathway.

1. Methylglyoxal synthase (MGSA), EC 4.2.3.3
   Dihydroxyacetone phosphate → Methylglyoxal + Phosphate  (cytosol)
   Genes: WP_089398404.1 or WP_089400438.1 (can also be spontaneous)

2. Aldose reductase (methylglyoxal) (ALR2), EC 1.1.1.-
   H+ + Methylglyoxal + NADPH → Acetol + NADP+  (cytosol)
   Genes: WP_089398865.1 or WP_089401130.1

3. Lactoylglutathione lyase (LGTHL), EC 4.4.1.5
   Reduced glutathione + Methylglyoxal → (R)-S-Lactoylglutathione  (cytosol)
   Genes: WP_089398727.1 or WP_089400801.1

4. Hydroxyacylglutathione hydrolase (GLYOX), EC 3.1.2.6
   H2O + (R)-S-Lactoylglutathione → Reduced glutathione + H+ + D-Lactate  (cytosol)
   Genes: WP_089398014.1 or WP_089401264.1

Genes: WP_089398865.1, WP_089401130.1, WP_089398014.1, WP_089401264.1, WP_089398727.1, WP_089400801.1, WP_089398404.1, WP_089400438.1